A KEGG organism pathway
Organism: Silene latifolia (white campion) (Eukaryotes > Plants > Eudicots > Pink family)
The steps and any description are KEGG's general ones. This genome's genes are matched to them by orthology.
Only part of this genome's gene assignments is listed here.

Genes
- 141611400: tyrosine hydroxylase / L-DOPA oxygenase [K26037; EC 1.14.-.-]
- 141613443: tyrosine hydroxylase / L-DOPA oxygenase [K26037; EC 1.14.-.-]

Name of this pathway: Biosynthesis of various alkaloids - Silene latifolia (white campion)
KEGG pathway slaf00996
Class: Metabolism > Biosynthesis of other secondary metabolites
